Organism: Chenopodium quinoa
Source: MapMan bin assignment (PLAZA 5.0)

Genes assigned to this bin (1):
- LOC110694434 (NAD(P)H-quinone oxidoreductase subunit L, chloroplastic-like)

MapMan bin: Photosynthesis > photophosphorylation > chlororespiration > NADH dehydrogenase-like (NDH) complex > subcomplex A > component NdhL
Identifier: 1.1.8.1.2.5
Parent bin: Photosynthesis > photophosphorylation > chlororespiration > NADH dehydrogenase-like (NDH) complex > subcomplex A
